Pathway: Taurine and hypotaurine metabolism - Saccharopolyspora erythraea
KEGG pathway sen00430
Organism: Saccharopolyspora erythraea (Prokaryotes > Bacteria > Actinomycetota > Saccharopolyspora)
Derived from the reference map by orthology, which does not show that the pathway is active here.
Class: Metabolism > Metabolism of other amino acids

## Reactions
  Acetyl phosphate <=> Acetate. ATP + Acetate <=> ADP + Acetyl phosphate (R00315, EC 2.7.2.1). Catalysed by acetate kinase: ackA (SACE_1922).
  L-Glutamate => 2-Oxoglutarate. L-Glutamate + NAD+ + H2O <=> 2-Oxoglutarate + Ammonia + NADH + H+ (R00243, EC 1.4.1.2). Catalysed by glutamate dehydrogenase: gudB (SACE_4093), gudB (SACE_1325).
  Taurine => 5-L-Glutamyl-taurine. (5-L-Glutamyl)-peptide + Taurine <=> Peptide + 5-L-Glutamyl-taurine (R01687, EC 2.3.2.2). Catalysed by gamma-glutamyltranspeptidase / glutathione hydrolase: ggt1 (SACE_0096), ggt2 (SACE_2111).
  L-Alanine <=> Pyruvate. L-Alanine + NAD+ + H2O <=> Pyruvate + Ammonia + NADH + H+ (R00396, EC 1.4.1.1). Catalysed by alanine dehydrogenase: ald (SACE_6380).
